Pathway: Purine metabolism - Sideroxyarcus emersonii
KEGG pathway seme00230
Organism: Sideroxyarcus emersonii (Prokaryotes > Bacteria > Betaproteobacteria > Sideroxyarcus)
Projected from a reference pathway through KEGG orthologs, so not all of it need apply to this organism.
Class: Metabolism > Nucleotide metabolism

Guanine ribonucleotide biosynthesis, IMP => GDP,GTP (module M00050, complete in this genome):
(1) IMP => Xanthosine 5'-phosphate. IMP + NAD+ + H2O <=> Xanthosine 5'-phosphate + NADH + H+ (R01130, EC 1.1.1.205). Catalysed by IMP dehydrogenase: MIZ01_1268.
(2) Xanthosine 5'-phosphate => GMP. ATP + Xanthosine 5'-phosphate + Ammonia <=> AMP + Diphosphate + GMP (R01230, EC 6.3.5.2). Catalysed by GMP synthase (glutamine-hydrolysing): MIZ01_1269. Alternatively: ATP + Xanthosine 5'-phosphate + L-Glutamine + H2O <=> AMP + Diphosphate + GMP + L-Glutamate (R01231, EC 6.3.5.2). Catalysed by GMP synthase (glutamine-hydrolysing): MIZ01_1269.
(3) GMP <=> GDP. ATP + GMP <=> ADP + GDP (R00332, EC 2.7.4.8). Catalysed by guanylate kinase: MIZ01_0298.
(4) GDP <=> GTP. ATP + GDP <=> ADP + GTP (R00330, EC 2.7.4.6). Catalysed by nucleoside-diphosphate kinase: MIZ01_1213.

Adenine ribonucleotide biosynthesis, IMP => ADP,ATP (module M00049, complete in this genome):
(1) IMP => N6-(1,2-Dicarboxyethyl)-AMP. GTP + IMP + L-Aspartate <=> GDP + Orthophosphate + N6-(1,2-Dicarboxyethyl)-AMP (R01135, EC 6.3.4.4). Catalysed by adenylosuccinate synthase: MIZ01_1229.
(2) N6-(1,2-Dicarboxyethyl)-AMP => AMP. N6-(1,2-Dicarboxyethyl)-AMP <=> Fumarate + AMP (R01083, EC 4.3.2.2). Catalysed by adenylosuccinate lyase: MIZ01_0892.
(3) AMP <=> ADP. ATP + AMP <=> 2 ADP (R00127, EC 2.7.4.3). Catalysed by adenylate kinase: MIZ01_1151.
(4) ADP <=> ATP. ATP + NDP <=> ADP + Nucleoside triphosphate (R00331, EC 2.7.4.6). Catalysed by nucleoside-diphosphate kinase: MIZ01_1213.

Deoxyribonucleotide biosynthesis, ADP/GDP/CDP/UDP => dATP/dGTP/dCTP/dUTP (module M00053, complete in this genome):
(1) ADP => dADP. dADP + Thioredoxin disulfide + H2O <=> Thioredoxin + ADP (R02017, EC 1.17.4.1). Catalysed by ribonucleoside-diphosphate reductase alpha chain: MIZ01_1990, MIZ01_2402; ribonucleoside-diphosphate reductase beta chain: MIZ01_2401.
(2) dADP <=> dATP. ATP + dADP <=> ADP + dATP (R01137, EC 2.7.4.6). Catalysed by nucleoside-diphosphate kinase: MIZ01_1213.
(3) New starting compound: GDP => dGDP. dGDP + Thioredoxin disulfide + H2O <=> GDP + Thioredoxin (R02019, EC 1.17.4.1). Catalysed by ribonucleoside-diphosphate reductase alpha chain: MIZ01_1990, MIZ01_2402; ribonucleoside-diphosphate reductase beta chain: MIZ01_2401.
(4) dGDP <=> dGTP. ATP + dGDP <=> ADP + dGTP (R01857, EC 2.7.4.6). Catalysed by nucleoside-diphosphate kinase: MIZ01_1213.
(5) New starting compound: CDP => dCDP. dCDP + Thioredoxin disulfide + H2O <=> Thioredoxin + CDP (R02024, EC 1.17.4.1). Catalysed by ribonucleoside-diphosphate reductase alpha chain: MIZ01_1990, MIZ01_2402; ribonucleoside-diphosphate reductase beta chain: MIZ01_2401.
(6) dCDP => dCTP. ATP + dCDP <=> ADP + dCTP (R02326, EC 2.7.4.6). Catalysed by nucleoside-diphosphate kinase: MIZ01_1213.
(7) New starting compound: UDP => dUDP. dUDP + Thioredoxin disulfide + H2O <=> Thioredoxin + UDP (R02018, EC 1.17.4.1). Catalysed by ribonucleoside-diphosphate reductase alpha chain: MIZ01_1990, MIZ01_2402; ribonucleoside-diphosphate reductase beta chain: MIZ01_2401.
(8) dUDP => dUTP. ATP + dUDP <=> ADP + dUTP (R02331, EC 2.7.4.6). Catalysed by nucleoside-diphosphate kinase: MIZ01_1213.

De novo purine biosynthesis, PRPP + glutamine => IMP (module M00048, partly present):
(1) 5-Phospho-alpha-D-ribose 1-diphosphate + L-Glutamine => 5-Phosphoribosylamine. 5-Phosphoribosylamine + Diphosphate + L-Glutamate <=> L-Glutamine + 5-Phospho-alpha-D-ribose 1-diphosphate + H2O (R01072, EC 2.4.2.14). Catalysed by amidophosphoribosyltransferase: MIZ01_1863.
(2) 5-Phosphoribosylamine => 5'-Phosphoribosylglycinamide. ATP + 5-Phosphoribosylamine + Glycine <=> ADP + Orthophosphate + 5'-Phosphoribosylglycinamide (R04144, EC 6.3.4.13). Catalysed by phosphoribosylamine---glycine ligase: MIZ01_0195.
(3) 5'-Phosphoribosylglycinamide => 5'-Phosphoribosyl-N-formylglycinamide. 10-Formyltetrahydrofolate + 5'-Phosphoribosylglycinamide <=> Tetrahydrofolate + 5'-Phosphoribosyl-N-formylglycinamide (R04325, EC 2.1.2.2). Catalysed by phosphoribosylglycinamide formyltransferase 1: MIZ01_0882. Alternatively: Formate + ATP + 5'-Phosphoribosylglycinamide <=> ADP + Orthophosphate + 5'-Phosphoribosyl-N-formylglycinamide (R06974, EC 6.3.1.21). Catalysed by phosphoribosylglycinamide formyltransferase 2: MIZ01_1255.
(4) 5'-Phosphoribosyl-N-formylglycinamide => 2-(Formamido)-N1-(5'-phosphoribosyl)acetamidine. ATP + 5'-Phosphoribosyl-N-formylglycinamide + L-Glutamine + H2O <=> ADP + Orthophosphate + 2-(Formamido)-N1-(5'-phosphoribosyl)acetamidine + L-Glutamate (R04463, EC 6.3.5.3). Catalysed by phosphoribosylformylglycinamidine synthase: MIZ01_1056.
(5) 2-(Formamido)-N1-(5'-phosphoribosyl)acetamidine => Aminoimidazole ribotide. ATP + 2-(Formamido)-N1-(5'-phosphoribosyl)acetamidine <=> ADP + Orthophosphate + Aminoimidazole ribotide (R04208, EC 6.3.3.1). Catalysed by phosphoribosylformylglycinamidine cyclo-ligase: MIZ01_0883.
(6) Aminoimidazole ribotide => 5-Carboxyamino-1-(5-phospho-D-ribosyl)imidazole. Reaction R07404. No gene is listed for this step.
(7) 5-Carboxyamino-1-(5-phospho-D-ribosyl)imidazole <=> 1-(5-Phospho-D-ribosyl)-5-amino-4-imidazolecarboxylate (R07405, EC 5.4.99.18). Catalysed by 5-(carboxyamino)imidazole ribonucleotide mutase: MIZ01_0024, MIZ01_0478.
(8) 1-(5-Phospho-D-ribosyl)-5-amino-4-imidazolecarboxylate <=> 1-(5'-Phosphoribosyl)-5-amino-4-(N-succinocarboxamide)-imidazole. ATP + 1-(5-Phospho-D-ribosyl)-5-amino-4-imidazolecarboxylate + L-Aspartate <=> ADP + Orthophosphate + 1-(5'-Phosphoribosyl)-5-amino-4-(N-succinocarboxamide)-imidazole (R04591, EC 6.3.2.6). Catalysed by phosphoribosylaminoimidazole-succinocarboxamide synthase: MIZ01_0025.
(9) 1-(5'-Phosphoribosyl)-5-amino-4-(N-succinocarboxamide)-imidazole <=> 1-(5'-Phosphoribosyl)-5-amino-4-imidazolecarboxamide. 1-(5'-Phosphoribosyl)-5-amino-4-(N-succinocarboxamide)-imidazole <=> Fumarate + 1-(5'-Phosphoribosyl)-5-amino-4-imidazolecarboxamide (R04559, EC 4.3.2.2). Catalysed by adenylosuccinate lyase: MIZ01_0892.
(10) 1-(5'-Phosphoribosyl)-5-amino-4-imidazolecarboxamide => 1-(5'-Phosphoribosyl)-5-formamido-4-imidazolecarboxamide. 10-Formyltetrahydrofolate + 1-(5'-Phosphoribosyl)-5-amino-4-imidazolecarboxamide <=> Tetrahydrofolate + 1-(5'-Phosphoribosyl)-5-formamido-4-imidazolecarboxamide (R04560, EC 2.1.2.3). Catalysed by phosphoribosylaminoimidazolecarboxamide formyltransferase / IMP cyclohydrolase: MIZ01_0194.
(11) 1-(5'-Phosphoribosyl)-5-formamido-4-imidazolecarboxamide <=> IMP. IMP + H2O <=> 1-(5'-Phosphoribosyl)-5-formamido-4-imidazolecarboxamide (R01127, EC 3.5.4.10). Catalysed by phosphoribosylaminoimidazolecarboxamide formyltransferase / IMP cyclohydrolase: MIZ01_0194.

Adenine ribonucleotide degradation, AMP => Urate (module M00958, partly present):
(1) AMP => IMP. Reaction R00181. No gene is listed for this step.
(2) IMP => Inosine. IMP + H2O <=> Inosine + Orthophosphate (R01126, EC 3.1.3.5). Catalysed by 5'/3'-nucleotidase: MIZ01_0230.
(3) From the substrate of step 1: AMP => Adenosine. AMP + H2O <=> Adenosine + Orthophosphate (R00183, EC 3.1.3.5). Catalysed by 5'/3'-nucleotidase: MIZ01_0230.
(4) Adenosine => Inosine. Adenosine + H2O <=> Inosine + Ammonia (R01560, EC 3.5.4.4). Catalysed by purine-nucleoside/S-methyl-5'-thioadenosine phosphorylase / adenosine deaminase: MIZ01_1044.
(5) Inosine <=> Hypoxanthine. Inosine + Orthophosphate <=> Hypoxanthine + alpha-D-Ribose 1-phosphate (R01863, EC 2.4.2.1). Catalysed by purine-nucleoside/S-methyl-5'-thioadenosine phosphorylase / adenosine deaminase: MIZ01_1044; purine/pyrimidine-nucleoside phosphorylase: MIZ01_0952.
(6) Hypoxanthine => Xanthine. Reaction R01768 or R01769. No gene is listed for this step.
(7) Xanthine => Urate. Reaction R02103 or R02107. No gene is listed for this step.

Guanine ribonucleotide degradation, GMP => Urate (module M00959, partly present):
(1) GMP => Guanosine. GMP + H2O <=> Guanosine + Orthophosphate (R01227, EC 3.1.3.5). Catalysed by 5'/3'-nucleotidase: MIZ01_0230.
(2) Guanosine <=> Guanine. Guanosine + Orthophosphate <=> Guanine + alpha-D-Ribose 1-phosphate (R02147, EC 2.4.2.1). Catalysed by purine-nucleoside/S-methyl-5'-thioadenosine phosphorylase / adenosine deaminase: MIZ01_1044; purine/pyrimidine-nucleoside phosphorylase: MIZ01_0952.
(3) Guanine => Xanthine. Reaction R01676. No gene is listed for this step.
(4) Xanthine => Urate. Reaction R02103 or R02107. No gene is listed for this step.

Further reactions:
- D-Ribose 5-phosphate => 5-Phospho-alpha-D-ribose 1-diphosphate. ATP + D-Ribose 5-phosphate <=> AMP + 5-Phospho-alpha-D-ribose 1-diphosphate (R01049, EC 2.7.6.1). Catalysed by ribose-phosphate pyrophosphokinase: MIZ01_2079.
- 1-(5'-Phosphoribosyl)-5-amino-4-imidazolecarboxamide <=> 5-Amino-4-imidazolecarboxyamide. 1-(5'-Phosphoribosyl)-5-amino-4-imidazolecarboxamide + Diphosphate <=> 5-Amino-4-imidazolecarboxyamide + 5-Phospho-alpha-D-ribose 1-diphosphate (R04378, EC 2.4.2.7). Catalysed by adenine phosphoribosyltransferase: MIZ01_1276.
- Hypoxanthine => IMP. IMP + Diphosphate <=> Hypoxanthine + 5-Phospho-alpha-D-ribose 1-diphosphate (R01132, EC 2.4.2.8). Catalysed by hypoxanthine phosphoribosyltransferase: MIZ01_1683.
- dAMP <=> dADP. ATP + dAMP <=> ADP + dADP (R01547, EC 2.7.4.3). Catalysed by adenylate kinase: MIZ01_1151.
- dAMP <=> Deoxyadenosine. dAMP + H2O <=> Deoxyadenosine + Orthophosphate (R02088, EC 3.1.3.5). Catalysed by 5'/3'-nucleotidase: MIZ01_0230.
- AMP <=> Adenine. AMP + Diphosphate <=> Adenine + 5-Phospho-alpha-D-ribose 1-diphosphate (R00190, EC 2.4.2.7). Catalysed by adenine phosphoribosyltransferase: MIZ01_1276.
- Adenosine <=> AMP. ATP + Adenosine <=> ADP + AMP (R00185, EC 2.7.1.20). Catalysed by adenosine kinase: MIZ01_2597.
- Adenosine <=> Adenine. Adenosine + Orthophosphate <=> Adenine + alpha-D-Ribose 1-phosphate (R01561, EC 2.4.2.1). Catalysed by purine-nucleoside/S-methyl-5'-thioadenosine phosphorylase / adenosine deaminase: MIZ01_1044; purine/pyrimidine-nucleoside phosphorylase: MIZ01_0952.
- Xanthine => Xanthosine 5'-phosphate. Xanthosine 5'-phosphate + Diphosphate <=> Xanthine + 5-Phospho-alpha-D-ribose 1-diphosphate (R02142, EC 2.4.2.8). Catalysed by hypoxanthine phosphoribosyltransferase: MIZ01_1683.
- Xanthosine 5'-phosphate => Xanthosine. Xanthosine 5'-phosphate + H2O <=> Xanthosine + Orthophosphate (R02719, EC 3.1.3.5). Catalysed by 5'/3'-nucleotidase: MIZ01_0230.
- Xanthosine <=> Xanthine. Xanthosine + Orthophosphate <=> Xanthine + alpha-D-Ribose 1-phosphate (R02297, EC 2.4.2.1). Catalysed by purine/pyrimidine-nucleoside phosphorylase: MIZ01_0952.
- Oxamate => Oxalate + Ammonia. Oxamate + H2O <=> Oxalate + Ammonia (R11617, EC 3.5.1.126). Catalysed by oxamate amidohydrolase: MIZ01_0927.
- P1,P4-Bis(5'-adenosyl)tetraphosphate => ADP. P1,P4-Bis(5'-adenosyl)tetraphosphate + H2O <=> 2 ADP (R00125, EC 3.6.1.41). Catalysed by bis(5'-nucleosyl)-tetraphosphatase (symmetrical): MIZ01_2602.
- ATP => 3',5'-Cyclic AMP. ATP <=> 3',5'-Cyclic AMP + Diphosphate (R00089, EC 4.6.1.1). Catalysed by adenylate cyclase: MIZ01_0152, MIZ01_0422, MIZ01_1523, MIZ01_1821, MIZ01_1935, MIZ01_1851.
- 3',5'-Cyclic AMP => AMP. 3',5'-Cyclic AMP + H2O <=> AMP (R00191, EC 3.1.4.53). Catalysed by 3',5'-cyclic-AMP phosphodiesterase: MIZ01_1932.
- Guanine => GMP. GMP + Diphosphate <=> Guanine + 5-Phospho-alpha-D-ribose 1-diphosphate (R01229, EC 2.4.2.8). Catalysed by hypoxanthine phosphoribosyltransferase: MIZ01_1683.
- dGTP => dGMP. dGTP + H2O <=> dGMP + Diphosphate (R01855, EC 3.6.1.-). Catalysed by XTP/dITP diphosphohydrolase: MIZ01_0302.
- dGMP <=> Deoxyguanosine. dGMP + H2O <=> Deoxyguanosine + Orthophosphate (R01968, EC 3.1.3.5). Catalysed by 5'/3'-nucleotidase: MIZ01_0230.
- dGMP <=> dGDP. ATP + dGMP <=> ADP + dGDP (R02090, EC 2.7.4.8). Catalysed by guanylate kinase: MIZ01_0298.
- N6-Succino-2-amino-2'-deoxyadenylate => dZMP. N6-Succino-2-amino-2'-deoxyadenylate <=> dZMP + Fumarate (R12851, EC 4.3.2.2). Catalysed by adenylosuccinate lyase: MIZ01_0892.
- dZMP => dZDP. dZMP + ATP <=> dZDP + ADP (R12852, EC 2.7.4.8). Catalysed by guanylate kinase: MIZ01_0298.
- dZDP => dZTP. dZDP + ATP <=> dZTP + ADP (R12853, EC 2.7.4.6). Catalysed by nucleoside-diphosphate kinase: MIZ01_1213.
- dGTP => Deoxyguanosine. dGTP + H2O <=> Deoxyguanosine + Triphosphate (R01856, EC 3.1.5.1). Catalysed by dGTPase: MIZ01_0092.
- GTP => Guanosine 3'-diphosphate 5'-triphosphate. ATP + GTP <=> AMP + Guanosine 3'-diphosphate 5'-triphosphate (R00429, EC 2.7.6.5). Catalysed by GTP pyrophosphokinase: MIZ01_0174; GTP diphosphokinase / guanosine-3',5'-bis(diphosphate) 3'-diphosphatase: MIZ01_0296.
- Guanosine 3'-diphosphate 5'-triphosphate <=> Guanosine 3',5'-bis(diphosphate). Guanosine 3'-diphosphate 5'-triphosphate + H2O <=> Guanosine 3',5'-bis(diphosphate) + Orthophosphate (R03409, EC 3.6.1.11, 3.6.1.40). Catalysed by exopolyphosphatase / guanosine-5'-triphosphate,3'-diphosphate pyrophosphatase: MIZ01_2499.
- Guanosine 3',5'-bis(diphosphate) <=> GDP. Guanosine 3',5'-bis(diphosphate) + H2O <=> GDP + Diphosphate (R00336, EC 3.1.7.2). Catalysed by GTP diphosphokinase / guanosine-3',5'-bis(diphosphate) 3'-diphosphatase: MIZ01_0296.
- GTP => 3',5'-Cyclic GMP. GTP <=> 3',5'-Cyclic GMP + Diphosphate (R00434, EC 4.6.1.1). Catalysed by adenylate cyclase: MIZ01_0152, MIZ01_0422, MIZ01_1523, MIZ01_1821, MIZ01_1935, MIZ01_1851.
- IDP <=> ITP. ATP + IDP <=> ADP + ITP (R00722, EC 2.7.4.6). Catalysed by nucleoside-diphosphate kinase: MIZ01_1213.
- ITP => IMP. ITP + H2O <=> IMP + Diphosphate (R00720, EC 3.6.1.66). Catalysed by XTP/dITP diphosphohydrolase: MIZ01_0302.
- ADP-ribose => D-Ribose 5-phosphate. ADP-ribose + H2O <=> AMP + D-Ribose 5-phosphate (R01054, EC 3.6.1.13, 3.6.1.-). Catalysed by ADP-ribose diphosphatase: MIZ01_1024.
- alpha-D-Ribose 1-phosphate <=> D-Ribose 5-phosphate (R01057, EC 5.4.2.2). Catalysed by phosphoglucomutase: MIZ01_1120; phosphomannomutase / phosphoglucomutase: MIZ01_1855.
- XTP => Xanthosine 5'-phosphate. XTP + H2O <=> Xanthosine 5'-phosphate + Diphosphate (R02720, EC 3.6.1.66). Catalysed by XTP/dITP diphosphohydrolase: MIZ01_0302.
- dIDP <=> dITP. ATP + dIDP <=> ADP + dITP (R03530, EC 2.7.4.6). Catalysed by nucleoside-diphosphate kinase: MIZ01_1213.
- dITP => 2'-Deoxyinosine 5'-phosphate. dITP + H2O <=> 2'-Deoxyinosine 5'-phosphate + Diphosphate (R03531, EC 3.6.1.66). Catalysed by XTP/dITP diphosphohydrolase: MIZ01_0302.
- 3'-AMP => Adenosine. 3'-AMP + H2O <=> Adenosine + Orthophosphate (R01562, EC 3.1.3.6). Catalysed by 5'/3'-nucleotidase: MIZ01_0230.
- Guanosine 3'-phosphate => Guanosine. Guanosine 3'-phosphate + H2O <=> Guanosine + Orthophosphate (R02148, EC 3.1.3.6). Catalysed by 5'/3'-nucleotidase: MIZ01_0230.
- Sulfate => Adenylyl sulfate. ATP + Sulfate <=> Diphosphate + Adenylyl sulfate (R00529, EC 2.7.7.4). Catalysed by sulfate adenylyltransferase subunit 1: MIZ01_0968; sulfate adenylyltransferase subunit 2: MIZ01_0967; sulfate adenylyltransferase: MIZ01_1492.

Compounds on the reference map, across all species:
ATP; ADP; CO2; Ammonia; AMP; GDP; Glycine; DNA; GTP; RNA; Glyoxylate; 3'-Phosphoadenylyl sulfate; Adenosine 3',5'-bisphosphate; Sulfate; L-Glutamine; ITP; Urea; IDP; D-Ribose 5-phosphate; 5-Phospho-alpha-D-ribose 1-diphosphate; IMP; dATP; GMP; Adenine; Carbamoyl phosphate; dADP; Oxalate; Adenosine; Adenylyl sulfate; Guanine; Hypoxanthine; dGTP; HCO3-; Inosine; ADP-ribose; Deoxyguanosine; dAMP; dGDP; dGMP; Urate; Xanthine; Guanosine; Allantoate; Deoxyadenosine; 3',5'-Cyclic AMP; (S)-Ureidoglycolate; alpha-D-Ribose 1-phosphate; Xanthosine 5'-phosphate; XTP; Oxalureate; 3',5'-Cyclic GMP; Guanosine 3',5'-bis(diphosphate); P1,P4-Bis(5'-adenosyl)tetraphosphate; P1,P4-Bis(5'-guanosyl) tetraphosphate; dIDP; dITP; 3'-AMP; Oxamate; Xanthosine; (S)-Ureidoglycine; (R)(-)-Allantoin; (S)-Allantoin; 2',3'-Cyclic AMP; N-Formiminoglycine; 5-Phosphoribosylamine; Aminoimidazole ribotide; Adenosine tetraphosphate; Inosine 5'-tetraphosphate; N6-(1,2-Dicarboxyethyl)-AMP; 5'-Phosphoribosylglycinamide; 5-Amino-4-imidazolecarboxyamide; 5'-Phosphoribosyl-N-formylglycinamide; P1,P4-Bis(5'-xanthosyl) tetraphosphate; Guanosine 3'-diphosphate 5'-triphosphate; 2-(Formamido)-N1-(5'-phosphoribosyl)acetamidine; 1-(5'-Phosphoribosyl)-5-amino-4-imidazolecarboxamide; 1-(5'-Phosphoribosyl)-5-formamido-4-imidazolecarboxamide; 1-(5-Phospho-D-ribosyl)-5-amino-4-imidazolecarboxylate; 1-(5'-Phosphoribosyl)-5-amino-4-(N-succinocarboxamide)-imidazole; 5-Aminoimidazole; Deoxyinosine; Urate-3-ribonucleoside; 5-Ureido-4-imidazole carboxylate; 5-Amino-4-imidazole carboxylate; Acetyl adenylate; Guanosine 3'-phosphate; 2',3'-Cyclic GMP; Imidazolone; 2'-Deoxyinosine 5'-phosphate; P1,P3-Bis(5'-adenosyl) triphosphate; 5'-Benzoylphosphoadenosine; 5'-Butyrylphosphoinosine; 5-Hydroxyisourate; 5-Hydroxy-2-oxo-4-ureido-2,5-dihydro-1H-imidazole-5-carboxylate; 5-Carboxyamino-1-(5-phospho-D-ribosyl)imidazole; N6-Succino-2-amino-2'-deoxyadenylate; dZMP; dZDP; dZTP; 8-Hydroxyadenine; 2,8-Dihydroxyadenine

Modules complete in this genome:
- Adenine ribonucleotide biosynthesis, IMP => ADP,ATP (M00049)
- Guanine ribonucleotide biosynthesis, IMP => GDP,GTP (M00050)
- Deoxyribonucleotide biosynthesis, ADP/GDP/CDP/UDP => dATP/dGTP/dCTP/dUTP (M00053)
- PRPP biosynthesis, ribose-5P => PRPP (M00005)

Related pathways:
- Pentose phosphate pathway; Arginine biosynthesis; Alanine, aspartate and glutamate metabolism; Glycine, serine and threonine metabolism; Histidine metabolism; Glyoxylate and dicarboxylate metabolism; Thiamine metabolism; Riboflavin metabolism; Folate biosynthesis
